Lipoprotein biosynthesis (diacylglyceryl transfer) in Rhizobium rosettiformans

Class: Protein modification. Proteins placed by automatic annotation (unreviewed entries).

Member: phosphatidylglycerol--prolipoprotein diacylglyceryl transferase (EC 2.5.1.145). Genes: lgt (HNR26_002885, A0A7W8MDG5)
  L-cysteinyl-[prolipoprotein] + a 1,2-diacyl-sn-glycero-3-phospho-(1'-sn-glycerol) = an S-1,2-diacyl-sn-glyceryl-L-cysteinyl-[prolipoprotein] + sn-glycerol 1-phosphate + H(+) [RHEA:56712]
